One subsystem of AGORA2 Lachnospiraceae nov ERR1204044, a genome-scale metabolic model of Lachnospiraceae nov ERR1204044, version 2.01: 6 reactions and 6 genes.
Reactions are grouped by the subsystem they have in other AGORA2 strains.

1. Cytidine Deaminase, EC 3.5.4.5
   Cytidine + H2O + H+ -> Ammonium + Uridine  (cytoplasm)
   Genes: ERR1204044.contigs.RAST.CDS.1587
   Rhea 16072; KEGG R01878; MetaNetX MNXR97039

2. Pyrimidine-Nucleoside Phosphorylase (Uracil), EC 2.4.2.2, 2.4.2.3
   phosphate + Uridine <-> alpha-D-Ribose 1-phosphate + uracil  (cytoplasm)
   Genes: ERR1204044.contigs.RAST.CDS.332 or ERR1204044.contigs.RAST.CDS.1585
   Rhea 24391; KEGG R01876; MetaNetX MNXR103377

3. DCMP Deaminase, EC 3.5.4.12
   dCMP + H2O + H+ <-> dUMP + Ammonium  (cytoplasm)
   Genes: ERR1204044.contigs.RAST.CDS.892
   Rhea 22927; KEGG R01663; MetaNetX MNXR97185

4. Deoxycytidine Deaminase, EC 3.5.4.5
   Deoxycytidine + H2O + H+ -> Deoxyuridine + Ammonium  (cytoplasm)
   Genes: ERR1204044.contigs.RAST.CDS.1587
   Rhea 13436; KEGG R02485; MetaNetX MNXR97207

5. DUTP Diphosphatase, EC 3.6.1.-, 3.6.1.23, 3.6.1.9
   dUTP + H2O -> dUMP + H+ + Diphosphate  (cytoplasm)
   Genes: ERR1204044.contigs.RAST.CDS.1658
   Rhea 10251; KEGG R02100; MetaNetX MNXR97822

6. P1,P4-Bis(5-nucleosyl)-tetraphosphate nucleotidohydrolase, EC 3.6.1.17
   H2O + P1,P4-Bis(5-uridyl) tetraphosphate; UppppU <-> 2 H+ + UMP + UTP  (cytoplasm)
   Genes: ERR1204044.contigs.RAST.CDS.3326
   MetaNetX MNXR73713

Subsystem: Pyrimidine catabolism